Acarbose and validamycin biosynthesis - Eubacterium maltosivorans
KEGG pathway emt00525
Organism: Eubacterium maltosivorans (Prokaryotes > Bacteria > Clostridia > Eubacterium)
Genes are placed on KEGG's reference pathway by orthology. The organism may not use every step.
Class: Metabolism > Biosynthesis of other secondary metabolites

## Reactions
- D-Glucose 1-phosphate => dTDP-glucose. dTTP + D-Glucose 1-phosphate <=> Diphosphate + dTDP-glucose (R02328, EC 2.7.7.24). Catalysed by glucose-1-phosphate thymidylyltransferase: rfbA (CPZ25_009770).
- dTDP-glucose => dTDP-4-oxo-6-deoxy-D-glucose. dTDP-glucose <=> dTDP-4-oxo-6-deoxy-D-glucose + H2O (R06513, EC 4.2.1.46). Catalysed by dTDP-glucose 4,6-dehydratase: rfbB (CPZ25_009760).
